Organism: Deinococcus puniceus. Proteins placed by automatic annotation (unreviewed entries).

Sub-pathway: (S)-malate from isocitrate
Step 2 of 2: malate synthase (EC 2.3.3.9). Genes: SU48_09945 (A0A172TAT7)
  glyoxylate + acetyl-CoA + H2O = (S)-malate + CoA + H(+) [RHEA:18181]

Pathway: glyoxylate cycle (carbohydrate metabolism) in Deinococcus puniceus.
